L-arabinan degradation in Aphanomyces euteiches

Class: Glycan metabolism. Proteins placed by automatic annotation (unreviewed entries).

Other members. Genes: Ae201684_018890 (A0A6G0W4C0)
